Tricarboxylic acid cycle in Cellulomonas denverensis

Class: Carbohydrate metabolism. Proteins placed by automatic annotation (unreviewed entries).

Sub-pathway: succinyl-CoA from 2-oxoglutarate (dehydrogenase route)
Step 1 of 1: dihydrolipoyllysine-residue succinyltransferase (EC 2.3.1.61); oxoglutarate dehydrogenase (succinyl-transferring) (EC 1.2.4.2). Genes: HGA03_07855 (A0A7X6QYZ5)
  N(6)-[(R)-dihydrolipoyl]-L-lysyl-[protein] + succinyl-CoA = N(6)-[(R)-S(8)-succinyldihydrolipoyl]-L-lysyl-[protein] + CoA [RHEA:15213]
  N(6)-[(R)-lipoyl]-L-lysyl-[protein] + 2-oxoglutarate + H(+) = N(6)-[(R)-S(8)-succinyldihydrolipoyl]-L-lysyl-[protein] + CO2 [RHEA:12188]

Sub-pathway: succinate from succinyl-CoA (ligase route)
Step 1 of 1: succinate--CoA ligase (ADP-forming) (EC 6.2.1.5); succinate--CoA ligase (GDP-forming) (EC 6.2.1.4). Genes: sucD (HGA03_17845, A0A7X6KYH2), sucC (HGA03_17840, A0A7X6KYI0)
  succinate + ATP + CoA = succinyl-CoA + ADP + phosphate [RHEA:17661]
  GTP + succinate + CoA = succinyl-CoA + GDP + phosphate [RHEA:22120]

Sub-pathway: fumarate from succinate (eukaryal route)
Step 1 of 1: succinate dehydrogenase (EC 1.3.5.1). Genes: HGA03_00350 (A0A7X6QXI8)
  a quinone + succinate = fumarate + a quinol [RHEA:40523]

Sub-pathway: (S)-malate from fumarate
Step 1 of 1: fumarate hydratase (EC 4.2.1.2). Genes: fumC (HGA03_00615, A0A7X6KS69), fumC (HGA03_05145, A0A7X6KTL8)
  (S)-malate = fumarate + H2O [RHEA:12460]

Sub-pathway: oxaloacetate from (S)-malate (quinone route)
Step 1 of 1: malate dehydrogenase (quinone) (EC 1.1.5.4). Genes: mqo (HGA03_07220, A0A7X6KUC1)
  (S)-malate + a quinone = a quinol + oxaloacetate [RHEA:46012]

Sub-pathway: isocitrate from oxaloacetate
Step 1 of 2: citrate synthase (unknown stereospecificity) (EC 2.3.3.16); citrate (Si)-synthase (EC 2.3.3.1). Genes: HGA03_00445 (A0A7X6QXP2)
  oxaloacetate + acetyl-CoA + H2O = citrate + CoA + H(+) [RHEA:16845]
Step 2 of 2: aconitate hydratase (EC 4.2.1.3). Genes: HGA03_11690 (A0A7X6KW12)
  citrate = D-threo-isocitrate [RHEA:10336]
